One subsystem of AGORA2 Ralstonia sp 5 2 56FAA, a genome-scale metabolic model of Ralstonia sp 5 2 56FAA, version 2.01: 5 reactions and 8 genes.

1. galactonate dehydratase, EC 4.2.1.6
   D-Galactonate → 2-Dehydro-3-deoxy-D-galactonate + H2O  (cytosol)
   Genes: HMPREF0989_RS20280

2. 2-dehydro-3-deoxygalactonokinase, EC 2.7.1.58
   2-Dehydro-3-deoxy-D-galactonate + ATP → 2-Dehydro-3-deoxy-D-galactonate 6-phosphate + ADP + H+  (cytosol)
   Genes: HMPREF0989_RS20320

3. 2-dehydro-3-deoxy-6-phosphogalactonate aldolase, EC 4.1.2.21
   2-Dehydro-3-deoxy-D-galactonate 6-phosphate ⇌ Glyceraldehyde 3-phosphate + Pyruvate  (cytosol)
   Genes: HMPREF0989_RS20285

4. UTP-Glucose-1-Phosphate Uridylyltransferase, EC 2.7.7.9
   D-Glucose 1-phosphate + H+ + UTP ⇌ Diphosphate + UDPglucose  (cytosol)
   Genes: HMPREF0989_RS18125 or HMPREF0989_RS12755

5. UDPglucose 4-Epimerase, EC 5.1.3.2
   UDPglucose ⇌ UDP-D-galactose(2-)  (cytosol)
   Genes: HMPREF0989_RS04825 or HMPREF0989_RS14975 or HMPREF0989_RS22235

Subsystem: Galactose metabolism